Organism: Aegilops tauschii
Source: MapMan bin assignment (PLAZA 5.0)

Plastidial phosphoglucose isomerase (1):
AET5Gv20582500

ADP-glucose pyrophosphorylase (4):
AET1Gv20995100 AET5Gv20443400 AET5Gv21093900 AET7Gv20706000

Synthase activities (10):
AET1Gv20245200, AET1Gv20357200, AET1Gv20853900, AET2Gv20836000, AET2Gv21035000, AET6Gv20268000, AET6Gv20761400, AET7Gv20167400, AET7Gv20309100, AET7Gv20483200

Branching enzyme (4):
AET7Gv20855800, AET2Gv20703800, AET2Gv20664800, AET7Gv21320400

ISA1-ISA2 isoamylase-type debranching complex (2):
AET1Gv20601800, AET7Gv20615300

MapMan bin: Carbohydrate metabolism > starch metabolism > biosynthesis
Identifier: 3.2.2
Parent bin: Carbohydrate metabolism > starch metabolism
Child terms with annotated genes: Carbohydrate metabolism > starch metabolism > biosynthesis > plastidial phosphoglucose isomerase (1); Carbohydrate metabolism > starch metabolism > biosynthesis > ADP-glucose pyrophosphorylase (4); Carbohydrate metabolism > starch metabolism > biosynthesis > starch synthase activities (10); Carbohydrate metabolism > starch metabolism > biosynthesis > starch branching enzyme (4); Carbohydrate metabolism > starch metabolism > biosynthesis > ISA1-ISA2 isoamylase-type starch debranching complex (2)
